L-lysine biosynthesis via DAP pathway in Polaribacter haliotis

Class: Amino-acid biosynthesis. Proteins placed by automatic annotation (unreviewed entries).

Sub-pathway: (S)-tetrahydrodipicolinate from L-aspartate
Step 1 of 4: aspartate kinase (EC 2.7.2.4). Genes: H9I45_08685 (A0A7L8ABR2)
  L-aspartate + ATP = 4-phospho-L-aspartate + ADP [RHEA:23776]
Step 1 of 4: aspartate kinase (EC 2.7.2.4); homoserine dehydrogenase (EC 1.1.1.3). Genes: thrA (H9I45_09455, A0A7L8ACH8), thrA (H9I45_08005, A0A7L8AK48)
  L-aspartate + ATP = 4-phospho-L-aspartate + ADP [RHEA:23776]
  L-homoserine + NADP(+) = L-aspartate 4-semialdehyde + NADPH + H(+) [RHEA:15761]
  L-homoserine + NAD(+) = L-aspartate 4-semialdehyde + NADH + H(+) [RHEA:15757]
Step 2 of 4: aspartate-semialdehyde dehydrogenase (EC 1.2.1.11). Genes: asd (H9I45_11735, A0A7L8ADC6)
  L-aspartate 4-semialdehyde + phosphate + NADP(+) = 4-phospho-L-aspartate + NADPH + H(+) [RHEA:24284]
Step 3 of 4: 4-hydroxy-tetrahydrodipicolinate synthase (EC 4.3.3.7). Genes: dapA (H9I45_16185, A0A7L8AKQ7)
  L-aspartate 4-semialdehyde + pyruvate = (2S,4S)-4-hydroxy-2,3,4,5-tetrahydrodipicolinate + H2O + H(+) [RHEA:34171]
Step 4 of 4: 4-hydroxy-tetrahydrodipicolinate reductase (EC 1.17.1.8). Genes: dapB (H9I45_14750, A0A7L8AF62)
  (S)-2,3,4,5-tetrahydrodipicolinate + NADP(+) + H2O = (2S,4S)-4-hydroxy-2,3,4,5-tetrahydrodipicolinate + NADPH + H(+) [RHEA:35331]
  (S)-2,3,4,5-tetrahydrodipicolinate + NAD(+) + H2O = (2S,4S)-4-hydroxy-2,3,4,5-tetrahydrodipicolinate + NADH + H(+) [RHEA:35323]

Sub-pathway: DL-2,6-diaminopimelate from LL-2,6-diaminopimelate
Step 1 of 1: diaminopimelate epimerase (EC 5.1.1.7). Genes: dapF (H9I45_05315, A0A7L8AIM8)
  (2S,6S)-2,6-diaminopimelate = meso-2,6-diaminopimelate [RHEA:15393]

Sub-pathway: L-lysine from DL-2,6-diaminopimelate
Step 1 of 1: diaminopimelate decarboxylase (EC 4.1.1.20). Genes: lysA (H9I45_02170, A0A7L8AGZ6)
  meso-2,6-diaminopimelate + H(+) = L-lysine + CO2 [RHEA:15101]
